Organism: Helianthus annuus
Source: SunflowerCyc enzyme list, placed on PMN pathways by enzyme name (computationally predicted pathway/genome database)

Reactions in order:
1. UDP-α-D-glucose + H2O + 2 NAD+ => UDP-α-D-glucuronate + 2 NADH + 3 H+ (EC 1.1.1.22)
   enzyme: UDP-glucose 6-dehydrogenase, encoded by HanXRQChr04g0103811, HanXRQChr05g0135871, HanXRQChr05g0161051, HanXRQChr14g0448771, HanXRQChr17g0551811, HanXRQChr15g0473051, HanXRQChr02g0042541

Genes (7): HanXRQChr04g0103811, HanXRQChr05g0135871, HanXRQChr05g0161051, HanXRQChr14g0448771, HanXRQChr17g0551811, HanXRQChr15g0473051, HanXRQChr02g0042541

This is the pathway UDP-α-D-glucuronate biosynthesis (from UDP-glucose)

Identifier: PWY-7346
Synonyms: UDP-α-D-glucuronate biosynthesis; UDP-glucuronic acid biosynthesis (from UDP-glucose); UDP-GlcA biosynthesis
Pathway class: UDP-sugar Biosynthesis
Part of: UDP-α-D-xylose biosynthesis
Linked pathways: UDP-α-D-glucose -> UDP-α-D-glucose biosynthesis I
Evidence in the reference record: experimental

Summary (from the reference record of this pathway):
General Background UDP-α-D-glucuronate is a common compound found in all kingdoms of life. In some Gram-negative bacteria it is a precursor for synthesis of the O-antigen, a component of the outer membrane lipopolysaccharides (see superpathway of UDP-glucose-derived O-antigen building blocks biosynthesis), or of cell wall components such as colanic acid (see colanic acid building blocks biosynthesis). In some Gram-positive bacteria it is involved in the synthesis of the capsular polysaccharide [PMID 7929009]. In plants a large amount of the cell-wall biomass is derived from UDP-α-D-glucuronate through the complex interconversion of nucleotide sugars (for review see [PMID 15134748]). UDP-α-D-glucuronate is converted to a number of other sugars including UDP-α-D-galacturonate, UDP-α-D-xylose and UDP-β-L-arabinopyranose (see UDP-sugars interconversion), which form diverse plant cell wall hemicellulose polymers. In animals UDP-α-D-glucuronate is an intermediate in the synthesis of L-ascorbate by certain organsisms (see L-ascorbate biosynthesis IV and L-ascorbate biosynthesis V). The other anomeric form, β-D-glucuronate, is found in glycosaminoglycan side chains of proteoglycan core proteins and polymers, such as hyaluronan and chondroitin sulfate. It is also the substrate for liver glucuronosyltransferases that glucuronidate xenobiotics and some endogenous compounds in an important pathway for the metabolism of toxins and drugs. The resulting glucuronides are rapidly excreted through the biliary tract or kidneys (in [PMID 9737970]). About This Pathway The most common route for formation of UDP-α-D-glucuronate is by the hydroxylation of UDP-α-D-glucose, catalyzed by EC 1.1.1.22, UDP-glucose 6-dehydrogenase. A second route has been observed in plants, starting with the polyol myo-inositol (see UDP-α-D-glucuronate biosynthesis (from myo-inositol)).
